A KEGG organism pathway
Organism: Dactylosporangium sp. AC04546 (Prokaryotes > Bacteria > Actinomycetota > Dactylosporangium)
Genes are placed on KEGG's reference pathway by orthology. The organism may not use every step.
Only part of this genome's gene assignments is listed here.

Reaction sequence 1 (genes listed for only part of it)
(1) L-Methionine => S-Adenosyl-L-methionine. Orthophosphate + Diphosphate + S-Adenosyl-L-methionine <=> ATP + L-Methionine + H2O (R00177, EC 2.5.1.6). Catalysed by S-adenosylmethionine synthetase: metK (KZZ52_48160).
(2) S-Adenosyl-L-methionine => S-Adenosyl-L-homocysteine. Reaction R04858.
(3) S-Adenosyl-L-homocysteine => L-Homocysteine. S-Adenosyl-L-homocysteine + H2O <=> Adenosine + L-Homocysteine (R00192, EC 3.13.2.1). Catalysed by adenosylhomocysteinase: ahcY (KZZ52_29890), ahcY (KZZ52_55155).
(4) L-Serine + L-Homocysteine => L-Cystathionine. Reaction R01290.

Further reactions
- L-Cystathionine => L-Cysteine. L-Cystathionine + H2O <=> L-Cysteine + Ammonia + 2-Oxobutanoate (R01001, EC 4.4.1.1). Catalysed by cystathionine gamma-lyase: KZZ52_44575.
- 5-Methyltetrahydrofolate <=> Tetrahydrofolate. 5-Methyltetrahydrofolate + L-Homocysteine <=> Tetrahydrofolate + L-Methionine (R00946, EC 2.1.1.13). Catalysed by 5-methyltetrahydrofolate--homocysteine methyltransferase: metH (KZZ52_41260).
- Tetrahydrofolate <=> 5,10-Methylenetetrahydrofolate. [Protein]-S8-aminomethyldihydrolipoyllysine + Tetrahydrofolate <=> Dihydrolipoylprotein + 5,10-Methylenetetrahydrofolate + Ammonia (R04125, EC 2.1.2.10). Catalysed by glycine cleavage system T protein (aminomethyltransferase): gcvT (KZZ52_51250).
- 5,10-Methylenetetrahydrofolate <=> Tetrahydrofolate. 5,10-Methylenetetrahydrofolate + dUMP + NADPH + H+ <=> Tetrahydrofolate + dTMP + NADP+ (R06613, EC 2.1.1.148). Catalysed by thymidylate synthase (FAD): thyX (KZZ52_07985).
- 5,10-Methylenetetrahydrofolate => 5-Methyltetrahydrofolate. 5-Methyltetrahydrofolate + NAD+ <=> 5,10-Methylenetetrahydrofolate + NADH + H+ (R07168, EC 1.5.1.54). Catalysed by methylenetetrahydrofolate reductase (NADH): metF (KZZ52_50785).
- 5,10-Methenyltetrahydrofolate => Folinic acid. Folinic acid <=> 5,10-Methenyltetrahydrofolate + H2O (R02300, EC 2.1.2.10). Catalysed by glycine cleavage system T protein (aminomethyltransferase): gcvT.
- 5,10-Methenyltetrahydrofolate => Tetrahydrofolate. 5'-Phosphoribosylglycinamide + 5,10-Methenyltetrahydrofolate + H2O <=> 5'-Phosphoribosyl-N-formylglycinamide + Tetrahydrofolate (R04326, EC 2.1.2.2). Catalysed by phosphoribosylglycinamide formyltransferase 1: purN (KZZ52_55940).
- 10-Formyltetrahydrofolate <=> Tetrahydrofolate. 10-Formyltetrahydrofolate + 5'-Phosphoribosylglycinamide <=> Tetrahydrofolate + 5'-Phosphoribosyl-N-formylglycinamide (R04325, EC 2.1.2.2). Catalysed by phosphoribosylglycinamide formyltransferase 1: purN.
- 10-Formyltetrahydrofolate <=> Tetrahydrofolate. 10-Formyltetrahydrofolate + 1-(5'-Phosphoribosyl)-5-amino-4-imidazolecarboxamide <=> Tetrahydrofolate + 1-(5'-Phosphoribosyl)-5-formamido-4-imidazolecarboxamide (R04560, EC 2.1.2.3). Catalysed by phosphoribosylaminoimidazolecarboxamide formyltransferase / IMP cyclohydrolase: purH (KZZ52_55935).

Other genes on the map
- gcvP (KZZ52_40400): glycine cleavage system P protein (glycine dehydrogenase) [K00281; EC 1.4.4.2]
- lpdA (KZZ52_50840): dihydrolipoyl dehydrogenase [K00382; EC 1.8.1.4]
- lpdA (KZZ52_51265): dihydrolipoyl dehydrogenase [K00382; EC 1.8.1.4]
- gcvH (KZZ52_40445): glycine cleavage system H protein [K02437]

This pathway is One carbon pool by folate - Dactylosporangium sp. AC04546.
KEGG pathway dact00670
Class: Metabolism > Metabolism of cofactors and vitamins

Modules complete in this genome
- Glycine cleavage system (M00621)
